A KEGG organism pathway
Organism: Kosakonia pseudosacchari (Prokaryotes > Bacteria > Enterobacteria > Kosakonia)
The steps and any description are KEGG's general ones. This genome's genes are matched to them by orthology.

Reactions:
  Benzoyl phosphate => Benzoate. Benzoyl phosphate + H2O <=> Benzoate + Orthophosphate (R01421, EC 3.6.1.7). Catalysed by acylphosphatase: yccX (IP581_08015).
  Phenol => 4-Hydroxybenzoate. 4-Hydroxybenzoate <=> Phenol + CO2 (R01238, EC 4.1.1.61). Catalysed by flavin prenyltransferase: IP581_15750.
  3-Hydroxy-5-oxohexanoate => 3-Hydroxy-5-oxohexanoyl-CoA. 3-Hydroxy-5-oxohexanoate + Acetyl-CoA <=> 3-Hydroxy-5-oxohexanoyl-CoA + Acetate (R07832, EC 2.8.3.8). Catalysed by acetate CoA/acetoacetate CoA-transferase alpha subunit: atoD (IP581_07655); acetate CoA/acetoacetate CoA-transferase beta subunit: IP581_07660.

This pathway is Aminobenzoate degradation - Kosakonia pseudosacchari.
KEGG pathway kpse00627
Class: Metabolism > Xenobiotics biodegradation and metabolism
